Coenzyme F420 biosynthesis in Halorubrum lacusprofundi ATCC 49239

Class: Cofactor biosynthesis. Proteins placed by automatic annotation (unreviewed entries).

Member: 2-phospho-L-lactate transferase (EC 2.7.8.28). Genes: cofD (Hlac_2334, B9LSG3)
  (2S)-lactyl-2-diphospho-5'-guanosine + 7,8-didemethyl-8-hydroxy-5-deazariboflavin = oxidized coenzyme F420-0 + GMP + H(+) [RHEA:63444]
Other members. Genes: Hlac_2268 (B9LRX0)
